Organism: Marchantia polymorpha
Source: MapMan bin assignment (MapMan store resource 538)

Genes assigned to this bin (1):
- mapoly0003s0310

MapMan bin: Cell wall organisation > hemicellulose > xyloglucan > modification and degradation > xyloglucan O-acetyltransferase (AXY9)
Identifier: 21.2.1.2.1
Parent bin: Cell wall organisation > hemicellulose > xyloglucan > modification and degradation
